Organism: Pseudolactococcus laudensis. Proteins placed by automatic annotation (unreviewed entries).

Sub-pathway: CDP-diacylglycerol from sn-glycerol 3-phosphate
Step 3 of 3: phosphatidate cytidylyltransferase (EC 2.7.7.41). Genes: HZR21_06875 (A0A7V8N1P6)
  a 1,2-diacyl-sn-glycero-3-phosphate + CTP + H(+) = a CDP-1,2-diacyl-sn-glycerol + diphosphate [RHEA:16229]

Pathway: CDP-diacylglycerol biosynthesis (phospholipid metabolism) in Pseudolactococcus laudensis.
